Organism: Catharus ustulatus. Proteins placed by automatic annotation (unreviewed entries).

Sub-pathway: (S)-allantoin from urate
Step 1 of 3: factor independent urate hydroxylase (EC 1.7.3.3). Genes: ENSCUSG00005002823.1 (A0A8C3TUB1)
  urate + O2 + H2O = 5-hydroxyisourate + H2O2 [RHEA:21368]

Pathway: urate degradation (purine metabolism) in Catharus ustulatus.
